Organism: Thiothrix subterranea Ku-5, genome GCF_016772315.1 (Gammaproteobacteria); 4 of 6 orthologous groups of one pathway present.

- PpsA, Phosphoenolpyruvate synthase/pyruvate phosphate dikinase (COG0574; EC 2.7.9.1;EC 2.7.9.2): HMY34_RS15345 (WP_202716318.1, 793 aa)
- PckA, Phosphoenolpyruvate carboxykinase, ATP-dependent (COG1866; EC 4.1.1.49): HMY34_RS02180 (WP_202717684.1, 537 aa)
- Fbp, Fructose-1,6-bisphosphatase (COG0158; EC 3.1.3.11): HMY34_RS09070 (WP_202718920.1, 336 aa)
- SuhB, Archaeal fructose-1,6-bisphosphatase (COG0483; EC 3.1.3.11): HMY34_RS05385 (WP_228287986.1, 264 aa), HMY34_RS17505 (WP_202716717.1, 262 aa)
Not found in this genome: PckG (COG1274), FbpC (COG3855)

Pathway or system: Gluconeogenesis.
